Organism: Nocardioides anomalus. Proteins placed by automatic annotation (unreviewed entries).

Sub-pathway: (S)-dihydroorotate from bicarbonate
Step 1 of 3: carbamoyl-phosphate synthase (glutamine-hydrolyzing) (EC 6.3.5.5); glutaminase (EC 3.5.1.2). Genes: carA (G5V58_12535, A0A6G6WE16)
  hydrogencarbonate + L-glutamine + 2 ATP + H2O = carbamoyl phosphate + L-glutamate + 2 ADP + phosphate + 2 H(+) [RHEA:18633]
  L-glutamine + H2O = L-glutamate + NH4(+) [RHEA:15889]
Step 1 of 3: carbamoyl-phosphate synthase (glutamine-hydrolyzing) (EC 6.3.5.5); carbamoyl-phosphate synthase (ammonia) (EC 6.3.4.16). Genes: carB (G5V58_12530, A0A6G6WDQ6)
  hydrogencarbonate + L-glutamine + 2 ATP + H2O = carbamoyl phosphate + L-glutamate + 2 ADP + phosphate + 2 H(+) [RHEA:18633]
  hydrogencarbonate + NH4(+) + 2 ATP = carbamoyl phosphate + 2 ADP + phosphate + 2 H(+) [RHEA:18029]
Step 2 of 3: aspartate carbamoyltransferase (EC 2.1.3.2). Genes: pyrB (G5V58_12550, A0A6G6WEF6)
  carbamoyl phosphate + L-aspartate = N-carbamoyl-L-aspartate + phosphate + H(+) [RHEA:20013]
Step 3 of 3: dihydroorotase (EC 3.5.2.3). Genes: pyrC (G5V58_12545, A0A6G6WE27)
  (S)-dihydroorotate + H2O = N-carbamoyl-L-aspartate + H(+) [RHEA:24296]

Sub-pathway: orotate from (S)-dihydroorotate (quinone route)
Step 1 of 1: dihydroorotate dehydrogenase (quinone) (EC 1.3.5.2). Genes: pyrD (G5V58_12525, A0A6G6WEL4)
  (S)-dihydroorotate + a quinone = orotate + a quinol [RHEA:30187]

Sub-pathway: UMP from orotate
Step 1 of 2: orotate phosphoribosyltransferase (EC 2.4.2.10). Genes: pyrE (G5V58_20490, A0A6G6WHN3)
  orotidine 5'-phosphate + diphosphate = orotate + 5-phospho-alpha-D-ribose 1-diphosphate [RHEA:10380]
Step 2 of 2: orotidine-5'-phosphate decarboxylase (EC 4.1.1.23). Genes: pyrF (G5V58_12520, A0A6G6WE40)
  orotidine 5'-phosphate + H(+) = UMP + CO2 [RHEA:11596]

Pathway: UMP biosynthesis via de novo pathway (pyrimidine metabolism) in Nocardioides anomalus.
